XMP biosynthesis via de novo pathway in Kocuria varians

Class: Purine metabolism. Proteins placed by automatic annotation (unreviewed entries).

Sub-pathway: XMP from IMP
Step 1 of 1: IMP dehydrogenase (EC 1.1.1.205). Genes: guaB (KVA01_00980, A0A4Y4D308), guaB (CIB50_0000008, A0A7D7L0S0)
  IMP + NAD(+) + H2O = XMP + NADH + H(+) [RHEA:11708]
